Organism: Brassica rapa FPsc
Source: Brapa_fpscCyc enzyme list, placed on PMN pathways by enzyme name (computationally predicted pathway/genome database)

Steps:
1. (2E,6E)-farnesyl diphosphate + H2O => (3S,6E)-nerolidol + diphosphate (EC 4.2.3.48)
   no enzyme is linked to this step in the database
2. H+ + (3S,6E)-nerolidol + NADPH + dioxygen => (3E)-4,8-dimethylnona-1,3,7-triene + but-1-en-3-one + NADP+ + 2 H2O (EC 1.14.13)
   enzyme: DMNT synthase, encoded by Brara.C03989
3. (2E,6E)-farnesyl diphosphate + H2O => (3R,6E)-nerolidol + diphosphate (EC 4.2.3.49)
   no enzyme is linked to this step in the database
4. H+ + (3R,6E)-nerolidol + NADPH + dioxygen => (3E)-4,8-dimethylnona-1,3,7-triene + but-1-en-3-one + NADP+ + 2 H2O (EC 1.14.13)
   no enzyme is linked to this step in the database

Genes (1): Brara.C03989

Pathway name: (3E)-4,8-dimethylnona-1,3,7-triene biosynthesis I

Identifier: PWY-5434
Synonyms: nerolidol biosynthesis; 4,8-dimethyl-1,3(E),7-nonatriene biosynthesis; DMNT biosynthesis
Pathway class: (3E)-4,8-dimethylnona-1,3,7-triene biosynthesis
Linked pathways: (2E,6E)-farnesyl diphosphate -> trans, trans-farnesyl diphosphate biosynthesis
Evidence in the reference record: experimental
References: PMID 12481088, 10805454, 16580034, 10482672, 11607499, 15796607

Summary (from the reference record of this pathway):
General Background The two acyclic homoterpenes (3E)-4,8-dimethylnona-1,3,7-triene (DMNT) and 4,8,12-trimethyl-1,3,7,11-tridecatetraene (TMTT) are widespread constituents of flower fragrances. These homoterpenes are released from the foliage of many plant species following herbivore damage. These compounds are part of the arsenal used in plant tritrophic 'indirect defense', which uses the volatile compounds to attract predators of the herbivores and help them locate their prey so that they do less damage to the host plants [PMID 10517823, 16723271]. It has been suggested that DMNT might be stored as a β-glucoside of its sesquiterpenoid precursor (3S,6E)-nerolidol and is cleaved by a β-glucosidase contained in the regurgitant of the feeding insect. DMNT would then be generated by an oxidative degradation as exemplified in this pathway. Synthesis of sesquiterpenes occurs in the cytosol, however, several studies have shown that the isoprene units of DMNT originate both from the cytosolic mevalonate pathway I and the plastidic methylerythritol phosphate pathway [PMID 15796607, 16580034]. About This Pathway The FPP isoprenoid precursor to this pathway is first acted on by a terpene synthase to form nerolidol. Two different enantiomers may be formed. Different plant species have been observed to contain one or both of these enantiomers (see refs in ) and plant enzymes that produce both the R-enantiomer [PMID 12481088] and the S-enantiomer [PMID 10805454, 10482672] have been experimentally identified. The next step in the pathway is an oxidative degradation. This was long hypothesized to occur through the activity of a cytochrome p450 monooxygenase, but experimental proof was lacking until an Arabidopsis p450 enzyme, CYP82G1, was discovered that can catalyze the formation of DMNT from (3S,6E)-nerolidol when expressed in yeast [PMID 21088219]. CYP82G1 is unlikely to perform this function in planta because Arabidopsis thaliana col does not appear to have a nerolidol synthase. However, several potential orthologs of this enzyme in DMNT-producing species may be good candidates to test for DMNT synthase activty. For example, poplar produces DMNT [PMID 14756770] and has a member of the CYP82 family of enzymes, CYP82L2 with 53% amino acid identity to CYP82G1[PMID 21088219]. Although CYP82G1 acted on the (3S,6E)-nerolidol and a number of other plant species, such as Phaseolus lunatus (lima bean), exclusively act on the S-enantiomer, a broad survey of plants revealed that there are examples of species where both enantiomers can be used. And a direct test revealed that the R-enantiomer can be taken up and used by maize to produce DMNT [PMID 12481088]. Although there is now firm evidence that a cytochrome p450 enzyme can catalyze the formation of DMNT the exact mechanism of enzyme action is still being investigated. For instance, it is possible that CYP82G1 may promote the direct transformation of (3S,6E)-nerolidol to DMNT with the concomittant release of but-1-en-3-one as depicted in this pathway diagram. However, this reaction is labeled a "hypothetical" because this has not been experimentally verified. Interestingly, the formation of but-1-en-3-one has not been detected in reactions using an analogous compound TMTT when CYP82G1 is expressed in yeast (see TMTT biosynthesis)[PMID 21088219]. The authors state that but-1-en-3-one may not be detected because of its high chemical reactivity. However, it is also possible that a two-step conversion may occur that includes the formation of intermediate C-13 compound (E)-geranylacetone. This compound has been detected to exist in numerous plant species such as apple and Eucalyptus falcata [PMID 20860027, 20658674]. Several researchers have examined this (3S,6E)-nerolidol to DMNT chemical conversion in different plants ( and see refs in [PMID 21088219]), but further work will be required to clarify the exact manner in which the final step of this pathway is executed.
